# RNA biosynthesis > DNA-dependent RNA polymerase (Pol) complexes > Pol IV catalytic components > subunit 2

Organism: Eucalyptus grandis
Source: MapMan bin assignment (PLAZA 5.0)

Genes assigned to this bin (1):
- LOC104435893 (DNA-directed RNA polymerases IV and V subunit 2)

Identifier: 15.1.4.2
Parent bin: RNA biosynthesis > DNA-dependent RNA polymerase (Pol) complexes > Pol IV catalytic components
